Oxidative Phosphorylation in Fluviicola taffensis DSM 16823
Subsystem of EMBL GEMs Fluviicola taffensis DSM 16823, a genome-scale metabolic model of Fluviicola taffensis DSM 16823. It holds 12 reactions and 16 genes.
The model file names no subsystems; reactions are grouped by the subsystem or pathway that their identifiers have in BiGG, VMH, KEGG or MetaCyc, so a group may be only a fragment of its pathway.

1. Calcium transport via ABC system (CA2abc), EC 3.6.3.8
   ATP [cytosol] + H2O [cytosol] + Calcium [extracellular space] => ADP [cytosol] + Calcium [cytosol] + H+ [cytosol] + Phosphate [cytosol]
   Genes: WP_013687934.1

2. Cytochrome oxidase bd (ubiquinol-8: 2 protons) (CYTBD)
   2 H+ [cytosol] + 0.5 O2 [cytosol] + Ubiquinol-8 [cytosol] => H2O [cytosol] + Ubiquinone-8 [cytosol] + 2 H+ [extracellular space]

3. Glucose dehydrogenase (ubiquinone-8 as acceptor) (periplasm) (GLCDpp)
   Ubiquinone-8 [cytosol] + D-Glucose [periplasm] + H2O [periplasm] => Ubiquinol-8 [cytosol] + D-Gluconate [periplasm] + H+ [periplasm]
   Genes: WP_013688530.1

4. NADH dehydrogenase (ubiquinone-8 ) (NADH5)
   H+ + NADH + Ubiquinone-8 => NAD+ + Ubiquinol-8  (cytosol)
   Genes: WP_013688782.1

5. NADPH Quinone Reductase (Ubiquinone-8) (NADPHQR2)
   H+ + NADPH + Ubiquinone-8 => NADP+ + Ubiquinol-8  (cytosol)
   Genes: WP_013684879.1 or WP_013688281.1 or WP_013688714.1

6. NADPH Quinone Reductase (Menaquinone-8) (NADPHQR3)
   H+ + Menaquinone 8 + NADPH => Menaquinol 8 + NADP+  (cytosol)
   Genes: WP_013688714.1

7. NADPH Quinone Reductase (2-Demethylmenaquinone-8) (NADPHQR4)
   2-Demethylmenaquinone 8 + H+ + NADPH => 2-Demethylmenaquinol 8 + NADP+  (cytosol)
   Genes: WP_013688714.1

8. NAD transhydrogenase (NADTRHD), EC 1.6.1.3
   NAD+ + NADPH => NADH + NADP+  (cytosol)
   Genes: WP_013688018.1 or (WP_013685899.1 and WP_013685901.1)

9. QRr
   H+ + NADPH + Ubiquinone => NADP+ + Ubiquinol  (cytosol)
   Genes: WP_013686246.1

10. NAD(P) transhydrogenase (THD2), EC 1.6.1.1
   NADH [cytosol] + NADP+ [cytosol] + 2 H+ [extracellular space] => 2 H+ [cytosol] + NAD+ [cytosol] + NADPH [cytosol]
   Genes: WP_013685899.1 and WP_013685901.1

11. NAD(P) transhydrogenase (periplasm) (THD2pp), EC 1.6.1.1
   NADH [cytosol] + NADP+ [cytosol] + 2 H+ [periplasm] => 2 H+ [cytosol] + NAD+ [cytosol] + NADPH [cytosol]
   Genes: WP_013685899.1 and WP_013685901.1

12. Thioredoxin reductase (NADPH) (TRDR), EC 1.8.1.9
   H+ + NADPH + Oxidized thioredoxin => NADP+ + Reduced thioredoxin  (cytosol)
   Genes: WP_013684863.1 or WP_013685602.1 or WP_013688192.1 or WP_013688259.1 or WP_013688553.1 or (WP_013684863.1 and WP_013688192.1) or (WP_013685054.1 and WP_013688192.1)